Propanoate degradation in Thermomonas fusca

Class: Organic acid metabolism. Proteins placed by automatic annotation (unreviewed entries).

Member: aconitate hydratase (EC 4.2.1.3); 2-methylcitrate dehydratase (EC 4.2.1.79). Genes: E5S66_02375 (A0A5R9PHM0)
  citrate = D-threo-isocitrate [RHEA:10336]
  (2S,3S)-2-methylcitrate = 2-methyl-cis-aconitate + H2O [RHEA:17725]
Member: aconitate hydratase (EC 4.2.1.3); 2-methylisocitrate dehydratase (EC 4.2.1.99). Genes: acnB (E5S66_10605, A0A5R9PFJ4)
  citrate = D-threo-isocitrate [RHEA:10336]
  (2S,3R)-3-hydroxybutane-1,2,3-tricarboxylate = 2-methyl-cis-aconitate + H2O [RHEA:17941]
Member: methylisocitrate lyase (EC 4.1.3.30). Genes: prpB (E5S66_09335, A0A5R9PDW7)
  (2S,3R)-3-hydroxybutane-1,2,3-tricarboxylate = pyruvate + succinate [RHEA:16809]
